A KEGG organism pathway
Organism: Geobacillus genomosp. 3 (Prokaryotes > Bacteria > Bacilli > Geobacillus)
Projected from a reference pathway through KEGG orthologs, so not all of it need apply to this organism.

Reactions
Adipyl-CoA => 5-Carboxy-2-pentenoyl-CoA. Adipyl-CoA + FAD <=> 5-Carboxy-2-pentenoyl-CoA + FADH2 (R06943, EC 1.3.99.-). Catalysed by acyl-CoA dehydrogenase: M493_01280.
5-Carboxy-2-pentenoyl-CoA => (3S)-3-Hydroxyadipyl-CoA. 5-Carboxy-2-pentenoyl-CoA + H2O <=> (3S)-3-Hydroxyadipyl-CoA (R06942, EC 4.2.1.17). Catalysed by enoyl-CoA hydratase: M493_10445.

Compounds on the reference map, across all species
Cyclohexanone; Cyclohexylamine; Cyclohexanol; 2-Hydroxycyclohexan-1-one; N-(6-Aminohexanoyl)-6-aminohexanoate; epsilon-Caprolactone; 3-Oxoadipyl-CoA; 6-Aminohexanoate; Cyclohexylsulfamate; 6-Hydroxyhexan-6-olide; trans-1,2-Cyclohexanediol; 1,8-Diazacyclotetradecane-2,9-dione; Adipate semialdehyde; 6-Hydroxyhexanoic acid; Adipate; Cyclohexane-1,2-dione; epsilon-Caprolactam; Cyclohexane; N-Cyclohexylformamide; Cyclohexyl isocyanide; cis-1,2-Cyclohexanediol; Adipyl-CoA; 5-Carboxy-2-pentenoyl-CoA; (3S)-3-Hydroxyadipyl-CoA; [N-(6-Aminohexanoyl)]n; 6-Aminohexanoate cyclic oligomer

This pathway is Caprolactam degradation - Geobacillus genomosp. 3.
KEGG pathway gjf00930
Class: Metabolism > Xenobiotics biodegradation and metabolism

Related pathways
Benzoate degradation
